MapMan bin: Carbohydrate metabolism > sucrose metabolism > degradation > hexokinase
Species: Hordeum vulgare
Database: MapMan bin assignment (PLAZA 5.0)
Identifier: 3.1.4.3
Parent bin: Carbohydrate metabolism > sucrose metabolism > degradation

Genes assigned to this bin (10):
- Horvu_MOREX_1H01G192600
- Horvu_MOREX_1H01G365100
- Horvu_MOREX_1H01G486300
- Horvu_MOREX_1H01G525400
- Horvu_MOREX_2H01G006200
- Horvu_MOREX_3H01G124900
- Horvu_MOREX_3H01G409100
- Horvu_MOREX_3H01G423400
- Horvu_MOREX_3H01G641600
- Horvu_MOREX_5H01G441800
